5-phospho-alpha-D-ribose 1-diphosphate biosynthesis in Rhizobium grahamii

Class: Metabolic intermediate biosynthesis. Proteins placed by automatic annotation (unreviewed entries).

Sub-pathway: 5-phospho-alpha-D-ribose 1-diphosphate from D-ribose 5-phosphate (route I)
Step 1 of 1: ribose-phosphate diphosphokinase (EC 2.7.6.1). Genes: prs (FZ934_10290, A0A5Q0C5K1)
  D-ribose 5-phosphate + ATP = 5-phospho-alpha-D-ribose 1-diphosphate + AMP + H(+) [RHEA:15609]

Sub-pathway: 5-phospho-alpha-D-ribose 1-diphosphate from D-ribose 5-phosphate (route II)
Step 3 of 3: ribose 1,5-bisphosphate phosphokinase (EC 2.7.4.23). Genes: phnN (FZ934_17660, A0A5Q0CDQ5)
  alpha-D-ribose 1,5-bisphosphate + ATP = 5-phospho-alpha-D-ribose 1-diphosphate + ADP [RHEA:20109]

Not placed at a step:
Member: phosphopentomutase (EC 5.4.2.7). Genes: deoB (FZ934_17285, A0A5Q0CC33)
  alpha-D-ribose 1-phosphate = D-ribose 5-phosphate [RHEA:18793]
  2-deoxy-alpha-D-ribose 1-phosphate = 2-deoxy-D-ribose 5-phosphate [RHEA:27658]
